A KEGG organism pathway
Organism: Deinococcus aquaticus (Prokaryotes > Bacteria > Deinococcota > Deinococcus)
Projected from a reference pathway through KEGG orthologs, so not all of it need apply to this organism.

## Genes
- M8445_01965: D-alanine--D-alanine ligase [K01921; EC 6.3.2.4]
- alr (M8445_10790): alanine racemase [K01775; EC 5.1.1.1]
- murF (M8445_09995): UDP-N-acetylmuramoyl-tripeptide--D-alanyl-D-alanine ligase [K01929; EC 6.3.2.10]
- M8445_11850: phospho-N-acetylmuramoyl-pentapeptide-transferase [K01000; EC 2.7.8.13]
- murG (M8445_13125): undecaprenyldiphospho-muramoylpentapeptide beta-N-acetylglucosaminyltransferase [K02563; EC 2.4.1.227]

This pathway is Vancomycin resistance - Deinococcus aquaticus.
KEGG pathway daqu01502
Class: Human Diseases > Drug resistance: antimicrobial
